Lipoprotein biosynthesis (N-acyl transfer) in Actinomadura meyerae

Class: Protein modification. Proteins placed by automatic annotation (unreviewed entries).

Member: apolipoprotein N-acyltransferase (EC 2.3.1.269). Genes: lnt (SAMN05443665_103540, A0A239N1Z4)
  N-terminal S-1,2-diacyl-sn-glyceryl-L-cysteinyl-[lipoprotein] + a glycerophospholipid = N-acyl-S-1,2-diacyl-sn-glyceryl-L-cysteinyl-[lipoprotein] + a 2-acyl-sn-glycero-3-phospholipid + H(+) [RHEA:48228]
